MapMan bin: protein > synthesis > initiation;hormone metabolism
Species: Chlamydomonas reinhardtii
Database: MapMan bin assignment (MapMan 3, JGI v5.5)
Parent bin: protein > synthesis
Child terms with annotated genes: protein > synthesis > initiation;hormone metabolism > brassinosteroid (1)

protein > synthesis > initiation;hormone metabolism > brassinosteroid (1):
- CHLRE_03g194400v5 (uncharacterized protein)
